# RNA degradation - Microvirgula aerodenitrificans
KEGG pathway maer03018
Organism: Microvirgula aerodenitrificans (Prokaryotes > Bacteria > Betaproteobacteria > Microvirgula)
Genes are placed on KEGG's reference pathway by orthology. The organism may not use every step.
Class: Genetic Information Processing > Folding, sorting and degradation

Genes
- DAI18_10000: RNA pyrophosphohydrolase [K08311; EC 3.6.1.-]
- DAI18_12480: ribonuclease E/G [K08300; EC 3.1.26.12]
- DAI18_17300: phosphopyruvate hydratase [K01689; EC 4.2.1.11]
- DAI18_03850: phosphopyruvate hydratase [K01689; EC 4.2.1.11]
- pnp (DAI18_01135): polyribonucleotide nucleotidyltransferase [K00962; EC 2.7.7.8]
- DAI18_02610: RNA helicase [K11927; EC 5.6.2.7]
- DAI18_05425: RNA helicase [K11927; EC 5.6.2.7]
- rnr (DAI18_02930): ribonuclease R [K12573; EC 3.1.13.1]
- recQ (DAI18_03115): DNA helicase RecQ [K03654; EC 5.6.2.4]
- rho (DAI18_01705): transcription termination factor Rho [K03628]
- DAI18_03380: molecular chaperone DnaK [K04043]
- groL (DAI18_10320): chaperonin GroEL [K04077; EC 5.6.1.7]
- DAI18_02330: RNA chaperone Hfq [K03666]
- ppk1 (DAI18_02965): polyphosphate kinase 1 [K00937; EC 2.7.4.1]
- ppk2 (DAI18_02770): polyphosphate kinase 2 [K22468; EC 2.7.4.34]
- DAI18_00465: polynucleotide adenylyltransferase PcnB [K00970; EC 2.7.7.19]
